Hydrogen sulfide biosynthesis in Actinopolyspora lacussalsi subsp. righensis

Class: Sulfur metabolism. Proteins placed by automatic annotation (unreviewed entries).

Sub-pathway: sulfite from sulfate
Step 2 of 3: adenylyl-sulfate kinase (EC 2.7.1.25). Genes: cysC (SAMN04487904_11173, A0A1I7BHV9)
  adenosine 5'-phosphosulfate + ATP = 3'-phosphoadenylyl sulfate + ADP + H(+) [RHEA:24152]
